Organism: Physcomitrium patens
Source: MapMan bin assignment (MapMan store resource 542)

Genes assigned to this bin (2):
- pp3c16_13170v3.1
- pp3c5_750v3.1

MapMan bin: Lipid metabolism > glycerolipid metabolism > diacylglycerol biosynthesis > phosphatidate phosphatase (LPP-gamma)
Identifier: 5.2.2.3
Parent bin: Lipid metabolism > glycerolipid metabolism > diacylglycerol biosynthesis
